L-histidine biosynthesis in Adhaeribacter rhizoryzae

Class: Amino-acid biosynthesis. Proteins placed by automatic annotation (unreviewed entries).

Sub-pathway: L-histidine from 5-phospho-alpha-D-ribose 1-diphosphate
Step 1 of 9: ATP phosphoribosyltransferase (EC 2.4.2.17). Genes: hisG (F0145_07290, A0A5M6DQJ8)
  1-(5-phospho-beta-D-ribosyl)-ATP + diphosphate = 5-phospho-alpha-D-ribose 1-diphosphate + ATP [RHEA:18473]
Step 3 of 9: phosphoribosyl-AMP cyclohydrolase (EC 3.5.4.19); phosphoribosyl-ATP diphosphatase (EC 3.6.1.31). Genes: hisI (F0145_07325, A0A5M6DNC8)
  1-(5-phospho-beta-D-ribosyl)-5'-AMP + H2O = 1-(5-phospho-beta-D-ribosyl)-5-[(5-phospho-beta-D-ribosylamino)methylideneamino]imidazole-4-carboxamide [RHEA:20049]
  1-(5-phospho-beta-D-ribosyl)-ATP + H2O = 1-(5-phospho-beta-D-ribosyl)-5'-AMP + diphosphate + H(+) [RHEA:22828]
Step 4 of 9: 1-(5-phosphoribosyl)-5-[(5-phosphoribosylamino)methylideneamino]imidazole-4-carboxamide isomerase (EC 5.3.1.16). Genes: hisA (F0145_07315, A0A5M6DNI6)
  1-(5-phospho-beta-D-ribosyl)-5-[(5-phospho-beta-D-ribosylamino)methylideneamino]imidazole-4-carboxamide = 5-[(5-phospho-1-deoxy-D-ribulos-1-ylimino)methylamino]-1-(5-phospho-beta-D-ribosyl)imidazole-4-carboxamide [RHEA:15469]
Step 5 of 9: imidazole glycerol-phosphate synthase (EC 4.3.2.10). Genes: hisF (F0145_07320, A0A5M6DJS7)
  5-[(5-phospho-1-deoxy-D-ribulos-1-ylimino)methylamino]-1-(5-phospho-beta-D-ribosyl)imidazole-4-carboxamide + L-glutamine = D-erythro-1-(imidazol-4-yl)glycerol 3-phosphate + 5-amino-1-(5-phospho-beta-D-ribosyl)imidazole-4-carboxamide + L-glutamate + H(+) [RHEA:24793]
Step 5 of 9: imidazole glycerol-phosphate synthase (EC 4.3.2.10); glutaminase (EC 3.5.1.2). Genes: hisH (F0145_07310, A0A5M6DNB5)
  5-[(5-phospho-1-deoxy-D-ribulos-1-ylimino)methylamino]-1-(5-phospho-beta-D-ribosyl)imidazole-4-carboxamide + L-glutamine = D-erythro-1-(imidazol-4-yl)glycerol 3-phosphate + 5-amino-1-(5-phospho-beta-D-ribosyl)imidazole-4-carboxamide + L-glutamate + H(+) [RHEA:24793]
  L-glutamine + H2O = L-glutamate + NH4(+) [RHEA:15889]
Step 6 of 9: imidazoleglycerol-phosphate dehydratase (EC 4.2.1.19); histidinol-phosphatase (EC 3.1.3.15). Genes: hisB (F0145_07305, A0A5M6DJL6)
  D-erythro-1-(imidazol-4-yl)glycerol 3-phosphate = 3-(imidazol-4-yl)-2-oxopropyl phosphate + H2O [RHEA:11040]
  L-histidinol phosphate + H2O = L-histidinol + phosphate [RHEA:14465]
Step 7 of 9: histidinol-phosphate transaminase (EC 2.6.1.9). Genes: hisC (F0145_07300, A0A5M6DJK9)
  L-histidinol phosphate + 2-oxoglutarate = 3-(imidazol-4-yl)-2-oxopropyl phosphate + L-glutamate [RHEA:23744]
Step 9 of 9: histidinol dehydrogenase (EC 1.1.1.23). Genes: hisD (F0145_07295, A0A5M6DMY9)
  L-histidinol + 2 NAD(+) + H2O = L-histidine + 2 NADH + 3 H(+) [RHEA:20641]
